Glycine, serine and threonine metabolism - Tenacibaculum mesophilum
KEGG pathway tmp00260
Organism: Tenacibaculum mesophilum (Prokaryotes > Bacteria > Bacteroidota > Tenacibaculum)
Projected from a reference pathway through KEGG orthologs, so not all of it need apply to this organism.
Only part of this genome's gene assignments is listed here.
Class: Metabolism > Amino acid metabolism

[Threonine biosynthesis, aspartate => homoserine => threonine (module M00018, complete in this genome)]
1. L-Aspartate => 4-Phospho-L-aspartate. ATP + L-Aspartate <=> ADP + 4-Phospho-L-aspartate (R00480, EC 2.7.2.4). Catalysed by aspartate kinase: F9Y86_06920; bifunctional aspartokinase / homoserine dehydrogenase 1: thrA (F9Y86_00975), thrA (F9Y86_01365).
2. 4-Phospho-L-aspartate => L-Aspartate 4-semialdehyde. L-Aspartate 4-semialdehyde + Orthophosphate + NADP+ <=> 4-Phospho-L-aspartate + NADPH + H+ (R02291, EC 1.2.1.11). Catalysed by aspartate-semialdehyde dehydrogenase: F9Y86_08155.
3. L-Aspartate 4-semialdehyde <=> L-Homoserine. L-Homoserine + NAD+ <=> L-Aspartate 4-semialdehyde + NADH + H+ (R01773, EC 1.1.1.3). Catalysed by bifunctional aspartokinase / homoserine dehydrogenase 1: thrA. Alternatively: L-Homoserine + NADP+ <=> L-Aspartate 4-semialdehyde + NADPH + H+ (R01775, EC 1.1.1.3). Catalysed by bifunctional aspartokinase / homoserine dehydrogenase 1: thrA.
4. L-Homoserine => O-Phospho-L-homoserine. ATP + L-Homoserine <=> ADP + O-Phospho-L-homoserine (R01771, EC 2.7.1.39). Catalysed by homoserine kinase: F9Y86_00980.
5. O-Phospho-L-homoserine => L-Threonine. O-Phospho-L-homoserine + H2O <=> L-Threonine + Orthophosphate (R01466, EC 4.2.3.1). Catalysed by threonine synthase: thrC (F9Y86_00985).

[Glycine cleavage system (module M00621, complete in this genome)]
1. Glycine + Lipoylprotein <=> [Protein]-S8-aminomethyldihydrolipoyllysine + CO2 (R03425, EC 1.4.4.2). Catalysed by glycine cleavage system P protein (glycine dehydrogenase): gcvP (F9Y86_12420).
2. [Protein]-S8-aminomethyldihydrolipoyllysine + Tetrahydrofolate <=> Dihydrolipoylprotein + 5,10-Methylenetetrahydrofolate + Ammonia (R04125, EC 2.1.2.10). Catalysed by glycine cleavage system T protein (aminomethyltransferase): gcvT (F9Y86_15030).
3. Dihydrolipoylprotein => Lipoylprotein. Dihydrolipoylprotein + NAD+ <=> Lipoylprotein + NADH + H+ (R03815, EC 1.8.1.4). Catalysed by dihydrolipoyl dehydrogenase: lpdA (F9Y86_10940), lpdA (F9Y86_13830).
4. From the substrate of step 2: Glycine + Tetrahydrofolate => Ammonia + 5,10-Methylenetetrahydrofolate. Glycine + Tetrahydrofolate + NAD+ <=> 5,10-Methylenetetrahydrofolate + Ammonia + CO2 + NADH + H+ (R01221, EC 1.4.1.27). Catalysed by glycine cleavage system P protein (glycine dehydrogenase): gcvP; dihydrolipoyl dehydrogenase: lpdA; glycine cleavage system T protein (aminomethyltransferase): gcvT; glycine cleavage system H protein: gcvH (F9Y86_08540).

[Serine biosynthesis, glycerate-3P => serine (module M00020, partly present)]
1. 3-Phospho-D-glycerate <=> 3-Phosphonooxypyruvate. 3-Phospho-D-glycerate + NAD+ <=> 3-Phosphonooxypyruvate + NADH + H+ (R01513, EC 1.1.1.95). Catalysed by D-3-phosphoglycerate dehydrogenase / 2-oxoglutarate reductase: F9Y86_00625, F9Y86_08875, serA (F9Y86_12430).
2. 3-Phosphonooxypyruvate <=> O-Phospho-L-serine. O-Phospho-L-serine + 2-Oxoglutarate <=> 3-Phosphonooxypyruvate + L-Glutamate (R04173, EC 2.6.1.52). Catalysed by phosphoserine aminotransferase: serC (F9Y86_00620).
3. O-Phospho-L-serine => L-Serine. Reaction R00582.

[Further reactions]
- Glycine <=> L-Serine. 5,10-Methylenetetrahydrofolate + Glycine + H2O <=> Tetrahydrofolate + L-Serine (R00945, EC 2.1.2.1). Catalysed by glycine hydroxymethyltransferase: F9Y86_00295.
- L-Serine => Pyruvate. L-Serine <=> Pyruvate + Ammonia (R00220, EC 4.3.1.17, 4.3.1.19). Catalysed by L-serine dehydratase: F9Y86_13615; threonine dehydratase: ilvA (F9Y86_14420).
- L-Serine + L-Homocysteine => L-Cystathionine. L-Serine + L-Homocysteine <=> L-Cystathionine + H2O (R01290, EC 4.2.1.22). Catalysed by cystathionine beta-synthase: F9Y86_01525, F9Y86_01550.
- L-2,4-Diaminobutanoate => 1,3-Diaminopropane. L-2,4-Diaminobutanoate <=> 1,3-Diaminopropane + CO2 (R07650, EC 4.1.1.86). Catalysed by L-2,4-diaminobutyrate decarboxylase: F9Y86_08270.
- L-Threonine <=> Glycine. L-Threonine <=> Glycine + Acetaldehyde (R00751, EC 4.1.2.48). Catalysed by threonine aldolase: F9Y86_02410.
- Glycine <=> L-2-Amino-3-oxobutanoic acid. Acetyl-CoA + Glycine <=> CoA + L-2-Amino-3-oxobutanoic acid (R00371, EC 2.3.1.29). Catalysed by glycine C-acetyltransferase: kbl (F9Y86_08945), F9Y86_14790.
- Glycine <=> L-Allothreonine. L-Allothreonine <=> Glycine + Acetaldehyde (R06171, EC 4.1.2.48). Catalysed by threonine aldolase: F9Y86_02410.
- L-Threonine => 2-Oxobutanoate. L-Threonine <=> 2-Oxobutanoate + Ammonia (R00996, EC 4.3.1.19). Catalysed by threonine dehydratase: ilvA.
- L-Serine => L-Cysteine. L-Serine + Hydrogen sulfide <=> L-Cysteine + H2O (R00891, EC 4.2.1.22). Catalysed by cystathionine beta-synthase: F9Y86_01525, F9Y86_01550.
- L-Serine => Phosphatidylserine. CDP-diacylglycerol + L-Serine <=> CMP + Phosphatidylserine (R01800, EC 2.7.8.8). Catalysed by CDP-diacylglycerol---serine O-phosphatidyltransferase: F9Y86_00055, F9Y86_15180.
- L-Serine => L-Tryptophan. L-Serine + Indoleglycerol phosphate <=> L-Tryptophan + D-Glyceraldehyde 3-phosphate + H2O (R02722, EC 4.2.1.20). Catalysed by tryptophan synthase alpha chain: F9Y86_11285; tryptophan synthase beta chain: trpB (F9Y86_11280).
- 2-Phospho-D-glycerate <=> 3-Phospho-D-glycerate (R01518, EC 5.4.2.12). Catalysed by 2,3-bisphosphoglycerate-independent phosphoglycerate mutase: F9Y86_09695.

[Modules complete in this genome]
- Threonine biosynthesis, aspartate => homoserine => threonine (M00018)
- Glycine cleavage system (M00621)
